One subsystem of Path2Models BMID000000140484, a genome-scale metabolic model of Trichinella spiralis: 1 reaction and 1 gene.
The model assigns no subsystems; reactions are grouped by the KEGG pathway of their KEGG reaction, so a group may be only a fragment of its pathway. Arrows are two-way because the pipeline did not curate directions.

reaction | equation | compartment | EC | gene rule | PMID
Acetyl-CoA:carbon-dioxide ligase (ADP-forming) | H(+) + malonyl-CoA(5-) + ADP + phosphate <=> acetyl-CoA(4-) + ATP + bicarbonate | intracellular | 6.4.1.2 | Tsp_05000 | -

Subsystem: Tetracycline biosynthesis